Protein homeostasis > ubiquitin-proteasome system > ubiquitin-fold protein conjugation > ubiquitin conjugation (ubiquitylation) > ubiquitin-ligase E3 activities > U-Box E3 ligase activities > bifunctional co-chaperone and E3 ubiquitin ligase (CHIP)
Asparagus officinalis, MapMan bin assignment (PLAZA 5.0)

Identifier: 19.2.2.1.4.2.3
Parent bin: Protein homeostasis > ubiquitin-proteasome system > ubiquitin-fold protein conjugation > ubiquitin conjugation (ubiquitylation) > ubiquitin-ligase E3 activities > U-Box E3 ligase activities

Genes assigned to this bin (2):
- evm.TU.AsparagusV1_02.484.V1.1
- evm.TU.AsparagusV1_02.537.V1.1
